Organism: Danio rerio

Receptors in cell-cell communication lists:
[this ligand]: listed by ConnectomeDB2025; inferred from the human pair; PMID 15905546

Ligand: si:rp71-36a1.2